Organism: Crassaminicella indica 143-21, genome GCF_019203185.1 (Clostridia); 2 of 33 orthologous groups of one pathway present.

- Rpl7Ae, Ribosomal protein L7Ae (RNA K-turn-binding protein) (COG1358): KVH43_RS06365 (WP_218283991.1, 81 aa), KVH43_RS12245 (WP_218282802.1, 116 aa)
- RPL14A, Ribosomal protein L14E/L6E/L27E (COG2163): KVH43_RS06510 (WP_218284018.1, 95 aa)
Not found in this genome: RPP1A (COG2058), RPL13 (COG4352), RPL15A (COG1632), RPL18A (COG1727), RPL19A (COG2147), RPL20A (COG2157), RPL21A (COG2139), RPL24A (COG2075), RPL30E (COG1911), RPL31A (COG2097), Rpl32e (COG1717), RPL34A (COG2174), Rpl35A (COG2451), RPL43A (COG1997), RPL37A (COG2126), RPL39 (COG2167), RPL40A (COG1552), RPL42A (COG1631), RPS3A (COG1890), RPS4A (COG1471), RPS6A (COG2125), RPS8A (COG2007), RPS17A (COG1383), RPS19A (COG2238), RPS24A (COG2004), RPS25 (COG4901), RPS26B (COG4830), RPS27ae (COG1998), RPS27A (COG2051), RPS28A (COG2053), RPS30 (COG4919)

Pathway or system: Archaeal ribosomal proteins.
